S-adenosyl-L-methionine biosynthesis in Parapedobacter koreensis

Class: Amino-acid biosynthesis. Proteins placed by automatic annotation (unreviewed entries).

Sub-pathway: S-adenosyl-L-methionine from L-methionine
Step 1 of 1: methionine adenosyltransferase (EC 2.5.1.6). Genes: metK (SAMN05421740_106116, A0A1H7QUC3)
  L-methionine + ATP + H2O = S-adenosyl-L-methionine + phosphate + diphosphate [RHEA:21080]
